Cobalamine/B12 biosynthesis in Heliomicrobium modesticaldum Ice1 ATCC 51547

Genome GCF_000019165.1 (Clostridia); 21 of 24 orthologous groups present.

- CysG, Uroporphyrinogen-III C-methyltransferase (COG0007; EC 2.1.1.107): HM1_RS08850 (WP_012283025.1, 514 aa)
- CobF, Precorrin-2 methylase (COG2243; EC 2.1.1.130): HM1_RS10930 (WP_012283435.1, 238 aa)
- CobJ, Precorrin-3B methylase (COG1010; EC 2.1.1.131): HM1_RS10945 (WP_041313798.1, 229 aa)
- CobM, Precorrin-4 methylase (COG2875; EC 2.1.1.133;EC 2.1.1.271): HM1_RS10935 (WP_012283436.1, 255 aa)
- CobK, Precorrin-6x reductase (COG2099; EC 1.3.1.54): HM1_RS10950 (WP_012283439.1, 259 aa)
- CobL, Precorrin-6B methylase 1 (COG2241; EC 2.1.1.132): HM1_RS10925 (WP_012283434.1, 444 aa)
- CobL, Precorrin-6B methylase 2 (COG2242; EC 2.1.1.132): HM1_RS03720 (WP_187147803.1, 122 aa), HM1_RS10925 (WP_012283434.1, 444 aa)
- CobH, Precorrin-8X methylmutase CbiC/CobH (COG2082; EC 5.4.99.61): HM1_RS10960 (WP_012283441.1, 206 aa)
- CobB, Cobyrinic acid a,c-diamide synthase (COG1797; EC 6.3.5.9;EC6.3.5.11): HM1_RS10985 (WP_012283446.1, 499 aa)
- CobN, Cobalamin biosynthesis protein CobN, Mg-chelatase (COG1429; EC 6.6.1.2): HM1_RS05855 (WP_012282388.1, 1297 aa)
- BtuR, ATP:corrinoid adenosyltransferase (COG2109; EC 2.5.1.17): HM1_RS08540 (WP_041313623.1, 200 aa), HM1_RS10990 (WP_012283447.1, 190 aa)
- CobQ, Cobyric acid synthase (COG1492; EC 6.3.5.10): HM1_RS10975 (WP_012283444.1, 554 aa)
- CbiB, Cobalamin biosynthesis protein CobD/CbiB (COG1270; EC 6.3.1.10): HM1_RS10980 (WP_049754128.1, 354 aa)
- CobU, Adenosyl cobinamide kinase/adenosyl cobinamide phosphate guanylyltransferase (COG2087; EC 2.7.7.62;EC 2.7.1.156): HM1_RS10970 (WP_236995016.1, 193 aa)
- CobS, Cobalamin synthase CobS (adenosylcobinamide-GDP ribazoletransferase) (COG0368; EC 2.7.8.26): HM1_RS14725 (WP_012283449.1, 286 aa)
- CbiK, Cobalamin biosynthesis protein CbiK, Co2+ chelatase (COG4822; EC 4.99.1.3): HM1_RS01165 (WP_012281416.1, 273 aa)
- SirB, Sirohydrochlorin ferrochelatase (COG2138; EC 4.99.1.3): HM1_RS10955 (WP_012283440.1, 121 aa)
- CbiG, Cobalt-precorrin 5A hydrolase (COG2073; EC 3.7.1.12): HM1_RS10940 (WP_012283437.1, 418 aa)
- CbiD, Cobalt-precorrin-5B methyltransferase (COG1903; EC 2.1.1.195): HM1_RS10920 (WP_012283433.1, 403 aa)
- CobT, NaMN:DMB phosphoribosyltransferase (COG2038; EC 2.4.2.21): HM1_RS10995 (WP_012283448.1, 352 aa)
- CbiZ, Adenosylcobinamide hydrolase (COG1865; EC 3.5.1.90): HM1_RS08350 (WP_012282917.1, 274 aa)
Not found in this genome: CobT2 (COG4547), PduO (COG2096), CobY (COG2266)
